Organism: Sphingomonas palmae. Proteins placed by automatic annotation (unreviewed entries).

Sub-pathway: glycolate from 2-phosphoglycolate
Step 1 of 1: phosphoglycolate phosphatase (EC 3.1.3.18). Genes: SAMN05216382_2885 (A0A1H7TZJ3)
  2-phosphoglycolate + H2O = glycolate + phosphate [RHEA:14369]

Pathway: glycolate biosynthesis (organic acid metabolism) in Sphingomonas palmae.
